Organism: Sequoiadendron giganteum
Source: MapMan bin assignment (PLAZA 5.0)

Genes assigned to this bin (1):
- SEGI_37242

MapMan bin: Amino acid metabolism > biosynthesis > aspartate family > aspartate-derived amino acids > methionine > salvage pathway > methylthioadenosine nucleosidase (MTN)
Identifier: 4.1.2.2.6.4.1
Parent bin: Amino acid metabolism > biosynthesis > aspartate family > aspartate-derived amino acids > methionine > salvage pathway
